Protein pupylation in Cryptosporangium aurantiacum

Class: Protein modification. Proteins placed by automatic annotation (unreviewed entries).

Other members. Genes: pafA (SAMN05443668_113168, A0A1M7RIV7), pafA (SAMN05443668_13048, A0A1M7RNM9)
